Protein homeostasis > proteolysis > serine-type peptidase activities > S8-class protease (subtilisin) families > protease (SBT6.2)
Selaginella moellendorffii, MapMan bin assignment (PLAZA 5.0)

Identifier: 19.4.2.1.7
Parent bin: Protein homeostasis > proteolysis > serine-type peptidase activities > S8-class protease (subtilisin) families

Genes assigned to this bin (1):
- SMO367G0172
